Nitrate reduction (assimilation) in Streptomyces pratensis ATCC 33331

Class: Nitrogen metabolism. Proteins placed by automatic annotation (unreviewed entries).

Member: assimilatory sulfite reductase (ferredoxin) (EC 1.8.7.1). Genes: Sfla_4368 (A0A8D3WII5)
  hydrogen sulfide + 6 oxidized [2Fe-2S]-[ferredoxin] + 3 H2O = sulfite + 6 reduced [2Fe-2S]-[ferredoxin] + 7 H(+) [RHEA:23132]
